# Arginine and proline metabolism - Bradymonas sediminis
KEGG pathway bsed00330
Organism: Bradymonas sediminis (Prokaryotes > Bacteria > Deltaproteobacteria > Bradymonas)
The steps and any description are KEGG's general ones. This genome's genes are matched to them by orthology.
Only part of this genome's gene assignments is listed here.
Class: Metabolism > Amino acid metabolism

[Polyamine biosynthesis, arginine => agmatine => putrescine => spermidine (module M00133, complete in this genome)]
Step 1: L-Arginine => Agmatine. L-Arginine <=> Agmatine + CO2 (R00566, EC 4.1.1.19). Catalysed by arginine decarboxylase: DN745_05810.
Step 2: Agmatine => Putrescine. Agmatine + H2O <=> Putrescine + Urea (R01157, EC 3.5.3.11). Catalysed by agmatinase: speB (DN745_05820).
Step 3: New starting compound: S-Adenosyl-L-methionine => S-Adenosylmethioninamine. S-Adenosyl-L-methionine + H+ <=> S-Adenosylmethioninamine + CO2 (R00178, EC 4.1.1.50). Catalysed by S-adenosylmethionine decarboxylase: speD (DN745_05805).
Step 4: S-Adenosylmethioninamine + Putrescine => Spermidine. S-Adenosylmethioninamine + Putrescine <=> 5'-Methylthioadenosine + Spermidine (R01920, EC 2.5.1.16). Catalysed by spermidine synthase: DN745_05815, DN745_06665.

[Proline biosynthesis, glutamate => proline (module M00015, complete in this genome)]
Step 1: L-Glutamate => L-Glutamyl 5-phosphate. ATP + L-Glutamate <=> ADP + L-Glutamyl 5-phosphate (R00239, EC 2.7.2.11). Catalysed by glutamate 5-kinase: proB (DN745_02990).
Step 2: L-Glutamyl 5-phosphate => L-Glutamate 5-semialdehyde. L-Glutamate 5-semialdehyde + Orthophosphate + NADP+ <=> L-Glutamyl 5-phosphate + NADPH + H+ (R03313, EC 1.2.1.41). Catalysed by glutamate-5-semialdehyde dehydrogenase: DN745_08090.
Step 3: L-Glutamate 5-semialdehyde <=> (S)-1-Pyrroline-5-carboxylate. L-Glutamate 5-semialdehyde <=> (S)-1-Pyrroline-5-carboxylate + H2O (R03314). Non-enzymatic.
Step 4: (S)-1-Pyrroline-5-carboxylate <=> L-Proline. L-Proline + NADP+ <=> (S)-1-Pyrroline-5-carboxylate + NADPH + H+ (R01251, EC 1.5.1.2). Catalysed by pyrroline-5-carboxylate reductase: proC (DN745_03280).

[Proline degradation, proline => glutamate (module M00970, complete in this genome)]
Step 1: L-Proline => (S)-1-Pyrroline-5-carboxylate. L-Proline + Quinone <=> (S)-1-Pyrroline-5-carboxylate + Hydroquinone (R01253, EC 1.5.5.2). Catalysed by RHH-type transcriptional regulator, proline utilization regulon repressor / proline dehydrogenase / delta 1-pyrroline-5-carboxylate dehydrogenase: pruA (DN745_14520).
Step 2: (S)-1-Pyrroline-5-carboxylate <=> L-Glutamate 5-semialdehyde. L-Glutamate 5-semialdehyde <=> (S)-1-Pyrroline-5-carboxylate + H2O (R03314). Non-enzymatic.
Step 3: L-Glutamate 5-semialdehyde => L-Glutamate. L-Glutamate 5-semialdehyde + NADP+ + H2O <=> L-Glutamate + NADPH + H+ (R13148, EC 1.2.1.88). Catalysed by RHH-type transcriptional regulator, proline utilization regulon repressor / proline dehydrogenase / delta 1-pyrroline-5-carboxylate dehydrogenase: pruA.

[Further reactions]
- L-Arginine => N2-Succinyl-L-arginine. Succinyl-CoA + L-Arginine <=> CoA + N2-Succinyl-L-arginine (R00832, EC 2.3.1.109). Catalysed by arginine N-succinyltransferase: DN745_17820.
- N-Succinyl-L-glutamate 5-semialdehyde => N-Succinyl-L-glutamate. N-Succinyl-L-glutamate 5-semialdehyde + NAD+ + H2O <=> N-Succinyl-L-glutamate + NADH + H+ (R05049, EC 1.2.1.71). Catalysed by succinylglutamic semialdehyde dehydrogenase: DN745_16995.
- N4-Acetylaminobutanal => 4-Acetamidobutanoate. N4-Acetylaminobutanal + NAD+ + H2O <=> 4-Acetamidobutanoate + NADH + H+ (R05050, EC 1.2.1.3). Catalysed by aldehyde dehydrogenase (NAD+): DN745_18930.
- (S)-1-Pyrroline-5-carboxylate <=> L-Proline. L-Proline + NAD+ <=> (S)-1-Pyrroline-5-carboxylate + NADH + H+ (R01248, EC 1.5.1.2). Catalysed by pyrroline-5-carboxylate reductase: proC.
- L-Arginine => L-Ornithine. L-Arginine + 2 H2O <=> L-Ornithine + CO2 + 2 Ammonia (R13308, EC 3.5.3.27). Catalysed by arginine dihydrolase: DN745_11655, DN745_15820.
- 4-Guanidinobutanamide => 4-Guanidinobutanoate. 4-Guanidinobutanamide + H2O <=> 4-Guanidinobutanoate + Ammonia (R03180, EC 3.5.1.4). Catalysed by amidase: DN745_03610, DN745_04490.
- 4-Aminobutyraldehyde => 4-Aminobutanoate. 4-Aminobutyraldehyde + NADP+ + H2O <=> 4-Aminobutanoate + NADPH + H+ (R01986, EC 1.2.1.3). Catalysed by aldehyde dehydrogenase (NAD+): DN745_18930.
- 4-Aminobutyraldehyde => 4-Aminobutanoate. 4-Aminobutyraldehyde + NAD+ + H2O <=> 4-Aminobutanoate + NADH + H+ (R02549, EC 1.2.1.3). Catalysed by aldehyde dehydrogenase (NAD+): DN745_18930.
- N-Methylhydantoin <=> N-Carbamoylsarcosine. ATP + N-Methylhydantoin + 2 H2O <=> ADP + Orthophosphate + N-Carbamoylsarcosine (R03187, EC 3.5.2.14). Catalysed by N-methylhydantoinase A: DN745_02690; N-methylhydantoinase B: DN745_02695.
- L-Glutamate 5-semialdehyde => L-Glutamate. L-Glutamate 5-semialdehyde + NAD+ + H2O <=> L-Glutamate + NADH + H+ (R00245, EC 1.2.1.88). Catalysed by RHH-type transcriptional regulator, proline utilization regulon repressor / proline dehydrogenase / delta 1-pyrroline-5-carboxylate dehydrogenase: pruA.
- (S)-1-Pyrroline-5-carboxylate => L-Glutamate. (S)-1-Pyrroline-5-carboxylate + NAD+ + 2 H2O <=> L-Glutamate + NADH + H+ (R00707, EC 1.2.1.88). Catalysed by RHH-type transcriptional regulator, proline utilization regulon repressor / proline dehydrogenase / delta 1-pyrroline-5-carboxylate dehydrogenase: pruA.
- L-1-Pyrroline-3-hydroxy-5-carboxylate => Hydroxyproline. Hydroxyproline + NAD+ <=> L-1-Pyrroline-3-hydroxy-5-carboxylate + NADH + H+ (R03291, EC 1.5.1.2). Catalysed by pyrroline-5-carboxylate reductase: proC.
- L-1-Pyrroline-3-hydroxy-5-carboxylate => Hydroxyproline. Hydroxyproline + NADP+ <=> L-1-Pyrroline-3-hydroxy-5-carboxylate + NADPH + H+ (R03293, EC 1.5.1.2). Catalysed by pyrroline-5-carboxylate reductase: proC.
- L-4-Hydroxyglutamate semialdehyde => L-erythro-4-Hydroxyglutamate. L-erythro-4-Hydroxyglutamate + NADH + H+ <=> L-4-Hydroxyglutamate semialdehyde + NAD+ + H2O (R05051, EC 1.2.1.88). Catalysed by RHH-type transcriptional regulator, proline utilization regulon repressor / proline dehydrogenase / delta 1-pyrroline-5-carboxylate dehydrogenase: pruA.
- L-erythro-4-Hydroxyglutamate => (4R)-4-Hydroxy-2-oxoglutarate. L-erythro-4-Hydroxyglutamate + 2-Oxoglutarate <=> (4R)-4-Hydroxy-2-oxoglutarate + L-Glutamate (R05052, EC 2.6.1.1). Catalysed by aspartate aminotransferase: DN745_00300, DN745_09875.
- L-1-Pyrroline-3-hydroxy-5-carboxylate => L-erythro-4-Hydroxyglutamate. L-1-Pyrroline-3-hydroxy-5-carboxylate + NAD+ + 2 H2O <=> L-erythro-4-Hydroxyglutamate + NADH + H+ (R04444, EC 1.2.1.88). Catalysed by RHH-type transcriptional regulator, proline utilization regulon repressor / proline dehydrogenase / delta 1-pyrroline-5-carboxylate dehydrogenase: pruA.
- L-1-Pyrroline-3-hydroxy-5-carboxylate => L-erythro-4-Hydroxyglutamate. L-1-Pyrroline-3-hydroxy-5-carboxylate + NADP+ + 2 H2O <=> L-erythro-4-Hydroxyglutamate + NADPH + H+ (R04445, EC 1.2.1.88). Catalysed by RHH-type transcriptional regulator, proline utilization regulon repressor / proline dehydrogenase / delta 1-pyrroline-5-carboxylate dehydrogenase: pruA.

[Modules complete in this genome]
- Polyamine biosynthesis, arginine => agmatine => putrescine => spermidine (M00133)
- Proline biosynthesis, glutamate => proline (M00015)
- Proline degradation, proline => glutamate (M00970)
